Organism: Novipirellula galeiformis. Proteins placed by automatic annotation (unreviewed entries).

Sub-pathway: L-ectoine from L-aspartate 4-semialdehyde
Step 1 of 3: diaminobutyrate--2-oxoglutarate transaminase (EC 2.6.1.76). Genes: ectB (Pla52o_04630, A0A5C6CQ37)
  L-2,4-diaminobutanoate + 2-oxoglutarate = L-aspartate 4-semialdehyde + L-glutamate [RHEA:11160]

Pathway: ectoine biosynthesis (amine and polyamine biosynthesis) in Novipirellula galeiformis.
